Organism: Setaria italica
Source: MapMan bin assignment (PLAZA 5.0)

Genes assigned to this bin (5):
Seita.9G481900, Seita.9G333300, Seita.9G575100, Seita.9G575700, Seita.7G196500

MapMan bin: Amino acid metabolism > biosynthesis > pyruvate family > pyruvate-derived amino acids > valine/leucine/isoleucine aminotransferase
Identifier: 4.1.3.2.4
Parent bin: Amino acid metabolism > biosynthesis > pyruvate family > pyruvate-derived amino acids
